# Carbon fixation pathways in prokaryotes - Corynebacterium endometrii
KEGG pathway cee00720
Organism: Corynebacterium endometrii (Prokaryotes > Bacteria > Actinomycetota > Corynebacterium)
Derived from the reference map by orthology, which does not show that the pathway is active here.
Class: Metabolism > Energy metabolism

[Phosphate acetyltransferase-acetate kinase pathway, acetyl-CoA => acetate (module M00579, complete in this genome)]
1) Acetyl-CoA <=> Acetyl phosphate. Acetyl-CoA + Orthophosphate <=> CoA + Acetyl phosphate (R00230, EC 2.3.1.8). Catalysed by phosphate acetyltransferase: pta (CENDO_10195).
2) Acetyl phosphate <=> Acetate. ATP + Acetate <=> ADP + Acetyl phosphate (R00315, EC 2.7.2.1). Catalysed by acetate kinase: ackA (CENDO_10190).

[Reductive citrate cycle (Arnon-Buchanan cycle) (module M00173, partly present)]
1) Acetyl-CoA => Pyruvate. Reaction R01196 or R10866. No gene is listed for this step.
2) Pyruvate => Phosphoenolpyruvate. Reaction R00199 or R00206. No gene is listed for this step.
3) Phosphoenolpyruvate => Oxaloacetate. Orthophosphate + Oxaloacetate <=> H2O + Phosphoenolpyruvate + CO2 (R00345, EC 4.1.1.31). Catalysed by phosphoenolpyruvate carboxylase: ppc (CENDO_02450).
  Alternative to steps 2-3: Pyruvate => Oxaloacetate. ATP + Pyruvate + HCO3- <=> ADP + Orthophosphate + Oxaloacetate (R00344, EC 6.4.1.1). Catalysed by pyruvate carboxylase: cfiB1 (CENDO_02565).
4) Oxaloacetate => (S)-Malate. (S)-Malate + NAD+ <=> Oxaloacetate + NADH + H+ (R00342, EC 1.1.1.37). Catalysed by malate dehydrogenase: mdh (CENDO_08785).
5) (S)-Malate <=> Fumarate. (S)-Malate <=> Fumarate + H2O (R01082, EC 4.2.1.2). Catalysed by fumarate hydratase, class II: fumC (CENDO_10560).
6) Fumarate <=> Succinate. Quinone + Succinate <=> Hydroquinone + Fumarate (R02164, EC 1.3.5.1). Catalysed by succinate dehydrogenase flavoprotein subunit: frdA (CENDO_01420); succinate dehydrogenase iron-sulfur subunit: frdB (CENDO_01425); succinate dehydrogenase cytochrome b subunit: CENDO_01415.
7) Succinate => Succinyl-CoA. Reaction R00405. No gene is listed for this step.
8) Succinyl-CoA => 2-Oxoglutarate. Reaction R01197. No gene is listed for this step.
9) 2-Oxoglutarate => Isocitrate. Isocitrate + NADP+ <=> 2-Oxoglutarate + CO2 + NADPH + H+ (R00267, EC 1.1.1.42). Catalysed by isocitrate dehydrogenase: icd (CENDO_02455).
10) Isocitrate => cis-Aconitate. Isocitrate <=> cis-Aconitate + H2O (R01900, EC 4.2.1.3). Catalysed by aconitate hydratase: acn (CENDO_05910).
11) cis-Aconitate => Citrate. Citrate <=> cis-Aconitate + H2O (R01325, EC 4.2.1.3). Catalysed by aconitate hydratase: acn.
12) Citrate => (3S)-Citryl-CoA. Reaction R01322. No gene is listed for this step.
13) (3S)-Citryl-CoA => Oxaloacetate + Acetyl-CoA. Reaction R00354. No gene is listed for this step.

[Further reactions]
  Acetoacetyl-CoA => Acetyl-CoA. 2 Acetyl-CoA <=> CoA + Acetoacetyl-CoA (R00238, EC 2.3.1.9). Catalysed by acetyl-CoA C-acetyltransferase: CENDO_01325, bktB (CENDO_02040), fadI (CENDO_03175).
  Formate + Tetrahydrofolate => 10-Formyltetrahydrofolate. Tetrahydrofolate + Formate + ATP <=> ADP + Orthophosphate + 10-Formyltetrahydrofolate (R00943, EC 6.3.4.3). Catalysed by formate--tetrahydrofolate ligase: fhs (CENDO_05800).
  10-Formyltetrahydrofolate => 5,10-Methenyltetrahydrofolate. 5,10-Methenyltetrahydrofolate + H2O <=> 10-Formyltetrahydrofolate + H+ (R01655, EC 3.5.4.9). Catalysed by methylenetetrahydrofolate dehydrogenase (NADP+) / methenyltetrahydrofolate cyclohydrolase: folD (CENDO_02415).
  5,10-Methenyltetrahydrofolate => 5,10-Methylenetetrahydrofolate. 5,10-Methylenetetrahydrofolate + NADP+ <=> 5,10-Methenyltetrahydrofolate + NADPH (R01220, EC 1.5.1.5). Catalysed by methylenetetrahydrofolate dehydrogenase (NADP+) / methenyltetrahydrofolate cyclohydrolase: folD.
  5,10-Methylenetetrahydrofolate => 5-Methyltetrahydrofolate. 5-Methyltetrahydrofolate + NAD+ <=> 5,10-Methylenetetrahydrofolate + NADH + H+ (R07168, EC 1.5.1.54). Catalysed by methylenetetrahydrofolate reductase (NADH): metF (CENDO_00145).
  Acetate => Acetyl-CoA. ATP + Acetate + CoA <=> AMP + Diphosphate + Acetyl-CoA (R00235, EC 6.2.1.1). Catalysed by acetyl-CoA synthetase: acsA (CENDO_01305).

[Modules complete in this genome]
  Phosphate acetyltransferase-acetate kinase pathway, acetyl-CoA => acetate (M00579)
